One subsystem of Gut microbiome atlas model msp_0867, a genome-scale metabolic model of unclassified Clostridiales 5 (metagenomic species pangenome msp_0867): 10 reactions.
The model file names no subsystems; reactions are grouped by the subsystem or pathway that their identifiers have in BiGG, VMH, KEGG or MetaCyc, so a group may be only a fragment of its pathway.

- ATP + Toxopyrimidine → ADP + 4-Amino-5-phosphomethyl-2-methylpyrimidine in the cytosol. ATP:4-amino-5-hydroxymethyl-2-methylpyrimidine 5-phosphotransferase (EC 2.7.1.49), no gene assigned.
- ATP + 4-Amino-5-phosphomethyl-2-methylpyrimidine ⇌ ADP + 4-Amino-2-methyl-5-diphosphomethylpyrimidine in the cytosol. ATP:4-amino-2-methyl-5-phosphomethylpyrimidine phosphotransferase (EC 2.7.4.7), no gene assigned.
- H+ + 4-Methyl-5--2-phosphoethyl-thiazole + 4-Amino-2-methyl-5-diphosphomethylpyrimidine ⇌ PPi + Thiamine phosphate in the cytosol. 2-Methyl-4-amino-5-hydroxymethylpyrimidine-diphosphate:4-methyl-5- (EC 2.5.1.3), no gene assigned.
- H2O + Thiamine phosphate → Phosphate + H+ + Thiamin in the cytosol. thiamin phosphatase, extracellular (EC 3.1.3.-, 3.1.3.2), no gene assigned.
- ATP + Thiamin → AMP + TPP in the cytosol. ATP:thiamin pyrophosphotransferase (EC 2.7.6.2), no gene assigned.
- H2O + TPP → Phosphate + H+ + Thiamine phosphate in the cytosol. Thiamin diphosphate phosphohydrolase (EC 3.6.1.15), no gene assigned.
- ATP + TPP ⇌ ADP + Thiamin triphosphate in the cytosol. ATP:thiamin pyrophosphotransferase (EC 2.7.4.15, 2.7.6.2), no gene assigned.
- ATP + 4-Methyl-5--2-hydroxyethyl-thiazole → ADP + 4-Methyl-5--2-phosphoethyl-thiazole in the cytosol. ATP:4-methyl-5-(2-hydroxyethyl)-thiazole 2-phosphotransferase (EC 2.7.1.50), no gene assigned.
- Pyruvate + H+ + Glyceraldehyde3-phosphate → CO2 + 1-deoxy-D-xylulose5-phosphate in the cytosol. 1-Deoxy-D-xylulose-5-phosphate pyruvate-lyase (carboxylating) (EC 2.2.1.7), no gene assigned.
- L-Cysteine + C15811 ⇌ L-Alanine + C15812 in the cytosol. L-cysteine:[ThiI] sulfurtransferase (EC 2.8.1.7), no gene assigned.

Subsystem: Thiamine metabolism